Atrazine degradation - Subtercola endophyticus
KEGG pathway suba00791
Organism: Subtercola endophyticus (Prokaryotes > Bacteria > Actinomycetota > Subtercola)
The steps and any description are KEGG's general ones. This genome's genes are matched to them by orthology.
Class: Metabolism > Xenobiotics biodegradation and metabolism

Reactions
Urea-1-carboxylate => CO2. Urea-1-carboxylate + H2O <=> 2 CO2 + 2 Ammonia (R00005, EC 3.5.1.54). Catalysed by allophanate hydrolase: atzF (LQ955_16935).
Carboxyguanidine + H2O <=> Urea-1-carboxylate + Ammonia (R13628, EC 3.5.1.140). Catalysed by carboxyguanidine deiminase: LQ955_16945; carboxyguanidine deiminase: LQ955_16940.
